Organism: Anaerocolumna xylanovorans DSM 12503. Proteins placed by automatic annotation (unreviewed entries).

Other members. Genes: lspA (SAMN02745217_01087, A0A1M7Y278), lspA (SAMN02745217_02045, A0A1M7Y861)

Pathway: lipoprotein biosynthesis (signal peptide cleavage) (protein modification) in Anaerocolumna xylanovorans DSM 12503.
